Propanoyl-CoA degradation in Ideonella livida

Class: Metabolic intermediate metabolism. Proteins placed by automatic annotation (unreviewed entries).

Sub-pathway: succinyl-CoA from propanoyl-CoA
Step 1 of 3: propionyl-CoA carboxylase (EC 6.4.1.3). Genes: G3A44_01460 (A0A7C9PEH5)
  propanoyl-CoA + hydrogencarbonate + ATP = (S)-methylmalonyl-CoA + ADP + phosphate + H(+) [RHEA:23720]
